Organism: Vibrio vulnificus CMCP6. Proteins placed by automatic annotation (unreviewed entries).

Member: aconitate hydratase (EC 4.2.1.3); 2-methylisocitrate dehydratase (EC 4.2.1.99). Genes: acnB (VV1_1653, A0A3Q0L419)
  citrate = D-threo-isocitrate [RHEA:10336]
  (2S,3R)-3-hydroxybutane-1,2,3-tricarboxylate = 2-methyl-cis-aconitate + H2O [RHEA:17941]
Member: methylisocitrate lyase (EC 4.1.3.30). Genes: prpB (VV1_2732, A0A3Q0L6C3)
  (2S,3R)-3-hydroxybutane-1,2,3-tricarboxylate = pyruvate + succinate [RHEA:16809]

Pathway: propanoate degradation (organic acid metabolism) in Vibrio vulnificus CMCP6.
